# Cellular respiration > oxidative phosphorylation > NADH dehydrogenase complex > non-core modules > beta subcomplex > component NDUFB4

Organism: Solanum lycopersicum
Source: MapMan bin assignment (PLAZA 5.0)

Genes assigned to this bin (2):
- LOC101247252 (uncharacterized LOC101247252)
- Solyc05g046390.3

Identifier: 2.4.1.4.2.4
Parent bin: Cellular respiration > oxidative phosphorylation > NADH dehydrogenase complex > non-core modules > beta subcomplex
